Tricarboxylic acid cycle in Sulfurihydrogenibium yellowstonense SS-5

Class: Carbohydrate metabolism. Proteins placed by automatic annotation (unreviewed entries).

Sub-pathway: fumarate from succinate (eukaryal route)
Step 1 of 1: succinate dehydrogenase (EC 1.3.5.1). Genes: sdhA (SULYE_0160, C4FHY1)
  a quinone + succinate = fumarate + a quinol [RHEA:40523]

Sub-pathway: isocitrate from oxaloacetate
Step 1 of 2: citrate synthase (unknown stereospecificity) (EC 2.3.3.16); citrate (Si)-synthase (EC 2.3.3.1). Genes: SULYE_0841 (C4FJU1)
  oxaloacetate + acetyl-CoA + H2O = citrate + CoA + H(+) [RHEA:16845]
Step 2 of 2: aconitate hydratase (EC 4.2.1.3); 2-methylisocitrate dehydratase (EC 4.2.1.99). Genes: acnB (SULYE_0295, C4FIB1)
  citrate = D-threo-isocitrate [RHEA:10336]
  (2S,3R)-3-hydroxybutane-1,2,3-tricarboxylate = 2-methyl-cis-aconitate + H2O [RHEA:17941]

Not placed at a step:
Other members. Genes: SULYE_0641 (C4FJ99), SULYE_0653 (C4FJB1)
